# Base excision repair - Candidatus Pelagisphaera phototrophica
KEGG pathway ppht03410
Organism: Candidatus Pelagisphaera phototrophica (Prokaryotes > Bacteria > Verrucomicrobiota > Pelagisphaera)
Genes are placed on KEGG's reference pathway by orthology. The organism may not use every step.
Class: Genetic Information Processing > Replication and repair

[Genes]
  GA004_17570: DNA-binding protein [K03660; EC 3.2.2.-, 4.2.99.18]
  nth (GA004_06885): endonuclease III [K10773; EC 3.2.2.-, 4.2.99.18]
  GA004_01025: single-stranded DNA-binding protein [K10800; EC 3.2.2.-]
  GA004_14820: A/G-specific adenine glycosylase [K03575; EC 3.2.2.31]
  GA004_04210: DNA-3-methyladenine glycosylase [K03652; EC 3.2.2.21]
  GA004_06190: Fpg/Nei family DNA glycosylase [K10563; EC 3.2.2.23, 4.2.99.18]
  GA004_06235: uracil-DNA glycosylase [K21929; EC 3.2.2.27]
  xth (GA004_00385): exodeoxyribonuclease III [K01142; EC 3.1.11.2]
  recJ (GA004_08915): single-stranded-DNA-specific exonuclease RecJ [K07462; EC 3.1.-.-]
  ligA (GA004_00015): NAD-dependent DNA ligase LigA [K01972; EC 6.5.1.2]
